Pathway: Vancomycin resistance - Dyadobacter endophyticus
KEGG pathway dend01502
Organism: Dyadobacter endophyticus (Prokaryotes > Bacteria > Bacteroidota > Dyadobacter)
The steps and any description are KEGG's general ones. This genome's genes are matched to them by orthology.
Only part of this genome's gene assignments is listed here.
Class: Human Diseases > Drug resistance: antimicrobial

[Genes]
* mraY (ACN9ML_20595): phospho-N-acetylmuramoyl-pentapeptide-transferase [K01000; EC 2.7.8.13]
* murG (ACN9ML_20460): UDP-N-acetylglucosamine--N-acetylmuramyl-(pentapeptide) pyrophosphoryl-undecaprenol N-acetylglucosamine transferase [K02563; EC 2.4.1.227]
